One subsystem of EMBL GEMs Acetobacter okinawensis JCM 25146, a genome-scale metabolic model of Acetobacter okinawensis JCM 25146: 105 reactions and 27 genes.
The model file names no subsystems; reactions are grouped by the subsystem or pathway that their identifiers have in BiGG, VMH, KEGG or MetaCyc, so a group may be only a fragment of its pathway.

reaction | equation | compartment | EC | gene rule | PMID
3-oxoacyl-[acyl-carrier-protein] reductase (n-C4:0) | Acetoacetyl-ACP + H+ + Nicotinamide adenine dinucleotide phosphate - reduced ⇌ (3R)-3-Hydroxyacyl-[acyl-carrier protein] + Nicotinamide adenine dinucleotide phosphate | cytosol | 1.1.1.100 | WP_025825177.1 or WP_025825870.1 or WP_025826627.1 or WP_025828969.1 | -
3-hydroxyacyl-[acyl-carrier-protein] dehydratase (n-C4:0) | (3R)-3-Hydroxyacyl-[acyl-carrier protein] → But-2-enoyl-[acyl-carrier protein] + H2O | cytosol | 4.2.1.58 | - | -
Enoyl-[acyl-carrier-protein] reductase (NADH) (n-C4:0) | But-2-enoyl-[acyl-carrier protein] + H+ + Nicotinamide adenine dinucleotide - reduced → Butyryl-ACP (n-C4:0ACP) + Nicotinamide adenine dinucleotide | cytosol | 2.3.1.- | WP_025825124.1 or WP_051543839.1 | -
3-oxoacyl-[acyl-carrier-protein] synthase (n-C6:0) | Butyryl-ACP (n-C4:0ACP) + H+ + Malonyl-[acyl-carrier protein] → 3-Oxohexanoyl-[acyl-carrier protein] + Acyl carrier protein + CO2 | cytosol | 2.3.1.86 | WP_025826087.1 or WP_081774692.1 | -
3-oxoacyl-[acyl-carrier-protein] reductase (n-C6:0) | 3-Oxohexanoyl-[acyl-carrier protein] + H+ + Nicotinamide adenine dinucleotide phosphate - reduced ⇌ (R)-3-Hydroxyhexanoyl-[acyl-carrier protein] + Nicotinamide adenine dinucleotide phosphate | cytosol | 2.3.1.86 | WP_025825177.1 or WP_025825870.1 or WP_025826627.1 or WP_025828969.1 | -
3-hydroxyacyl-[acyl-carrier-protein] dehydratase (n-C6:0) | (R)-3-Hydroxyhexanoyl-[acyl-carrier protein] → H2O + Trans-Hex-2-enoyl-[acyl-carrier protein] | cytosol | 4.2.1.59 | - | -
Enoyl-[acyl-carrier-protein] reductase (NADH) (n-C6:0) | H+ + Nicotinamide adenine dinucleotide - reduced + Trans-Hex-2-enoyl-[acyl-carrier protein] → Hexanoyl-ACP (n-C6:0ACP) + Nicotinamide adenine dinucleotide | cytosol | 2.3.1.- | WP_025825124.1 or WP_051543839.1 | -
3-oxoacyl-[acyl-carrier-protein] synthase (n-C8:0) | H+ + Hexanoyl-ACP (n-C6:0ACP) + Malonyl-[acyl-carrier protein] → 3-Oxooctanoyl-[acyl-carrier protein] + Acyl carrier protein + CO2 | cytosol | 2.3.1.86 | WP_025826087.1 or WP_081774692.1 | -
3-oxoacyl-[acyl-carrier-protein] reductase (n-C8:0) | 3-Oxooctanoyl-[acyl-carrier protein] + H+ + Nicotinamide adenine dinucleotide phosphate - reduced ⇌ (R)-3-Hydroxyoctanoyl-[acyl-carrier protein] + Nicotinamide adenine dinucleotide phosphate | cytosol | 2.3.1.86 | WP_025825177.1 or WP_025825870.1 or WP_025826627.1 or WP_025828969.1 | -
3-hydroxyacyl-[acyl-carrier-protein] dehydratase (n-C8:0) | (R)-3-Hydroxyoctanoyl-[acyl-carrier protein] → H2O + Trans-Oct-2-enoyl-[acyl-carrier protein] | cytosol | 4.2.1.59 | - | -
Enoyl-[acyl-carrier-protein] reductase (NADH) (n-C8:0) | H+ + Nicotinamide adenine dinucleotide - reduced + Trans-Oct-2-enoyl-[acyl-carrier protein] → Nicotinamide adenine dinucleotide + Octanoyl-ACP (n-C8:0ACP) | cytosol | 2.3.1.- | WP_025825124.1 or WP_051543839.1 | -
3-oxoacyl-[acyl-carrier-protein] synthase (n-C10:0) | H+ + Malonyl-[acyl-carrier protein] + Octanoyl-ACP (n-C8:0ACP) → 3-Oxodecanoyl-[acyl-carrier protein] + Acyl carrier protein + CO2 | cytosol | 2.3.1.86 | WP_025826087.1 or WP_081774692.1 | -
3-oxoacyl-[acyl-carrier-protein] reductase (n-C10:0) | 3-Oxodecanoyl-[acyl-carrier protein] + H+ + Nicotinamide adenine dinucleotide phosphate - reduced ⇌ (R)-3-Hydroxydecanoyl-[acyl-carrier protein] + Nicotinamide adenine dinucleotide phosphate | cytosol | 2.3.1.86 | WP_025825177.1 or WP_025825870.1 or WP_025826627.1 or WP_025828969.1 | -
3-hydroxyacyl-[acyl-carrier-protein] dehydratase (n-C10:0) | (R)-3-Hydroxydecanoyl-[acyl-carrier protein] → H2O + Trans-Dec-2-enoyl-[acyl-carrier protein] | cytosol | 4.2.1.59 | - | -
Enoyl-[acyl-carrier-protein] reductase (NADH) (n-C10:0) | H+ + Nicotinamide adenine dinucleotide - reduced + Trans-Dec-2-enoyl-[acyl-carrier protein] → Decanoyl-ACP (n-C10:0ACP) + Nicotinamide adenine dinucleotide | cytosol | 2.3.1.- | WP_025825124.1 or WP_051543839.1 | -
3-oxoacyl-[acyl-carrier-protein] synthase (n-C12:0) | Decanoyl-ACP (n-C10:0ACP) + H+ + Malonyl-[acyl-carrier protein] → 3-Oxododecanoyl-[acyl-carrier protein] + Acyl carrier protein + CO2 | cytosol | 2.3.1.86 | WP_025826087.1 or WP_081774692.1 | -
3-oxoacyl-[acyl-carrier-protein] reductase (n-C12:0) | 3-Oxododecanoyl-[acyl-carrier protein] + H+ + Nicotinamide adenine dinucleotide phosphate - reduced ⇌ (R)-3-Hydroxydodecanoyl-[acyl-carrier protein] + Nicotinamide adenine dinucleotide phosphate | cytosol | 2.3.1.86 | WP_025825177.1 or WP_025825870.1 or WP_025826627.1 or WP_025828969.1 | -
3-hydroxyacyl-[acyl-carrier-protein] dehydratase (n-C12:0) | (R)-3-Hydroxydodecanoyl-[acyl-carrier protein] → H2O + Trans-Dodec-2-enoyl-[acyl-carrier protein] | cytosol | 4.2.1.59 | - | -
Enoyl-[acyl-carrier-protein] reductase (NADH) (n-C12:0) | H+ + Nicotinamide adenine dinucleotide - reduced + Trans-Dodec-2-enoyl-[acyl-carrier protein] → Dodecanoyl-ACP (n-C12:0ACP) + Nicotinamide adenine dinucleotide | cytosol | 2.3.1.- | WP_025825124.1 or WP_051543839.1 | -
3-oxoacyl-[acyl-carrier-protein] synthase (n-C14:0) | Dodecanoyl-ACP (n-C12:0ACP) + H+ + Malonyl-[acyl-carrier protein] → 3-Oxotetradecanoyl-[acyl-carrier protein] + Acyl carrier protein + CO2 | cytosol | 2.3.1.86 | WP_025826087.1 or WP_081774692.1 | -
3-oxoacyl-[acyl-carrier-protein] reductase (n-C14:0) | 3-Oxotetradecanoyl-[acyl-carrier protein] + H+ + Nicotinamide adenine dinucleotide phosphate - reduced ⇌ (R)-3-Hydroxytetradecanoyl-[acyl-carrier protein] + Nicotinamide adenine dinucleotide phosphate | cytosol | 2.3.1.86 | WP_025825177.1 or WP_025825870.1 or WP_025826627.1 or WP_025828969.1 | -
3-hydroxyacyl-[acyl-carrier-protein] dehydratase (n-C14:0) | (R)-3-Hydroxytetradecanoyl-[acyl-carrier protein] → H2O + Trans-Tetradec-2-enoyl-[acyl-carrier protein] | cytosol | 4.2.1.59 | - | -
Enoyl-[acyl-carrier-protein] reductase (NADH) (n-C14:0) | H+ + Nicotinamide adenine dinucleotide - reduced + Trans-Tetradec-2-enoyl-[acyl-carrier protein] → Myristoyl-ACP (n-C14:0ACP) + Nicotinamide adenine dinucleotide | cytosol | 2.3.1.- | WP_025825124.1 or WP_051543839.1 | -
3-oxoacyl-[acyl-carrier-protein] synthase (n-C16:0) | H+ + Malonyl-[acyl-carrier protein] + Myristoyl-ACP (n-C14:0ACP) → 3-Oxohexadecanoyl-[acyl-carrier protein] + Acyl carrier protein + CO2 | cytosol | 2.3.1.86 | WP_025826087.1 or WP_081774692.1 | -
3-oxoacyl-[acyl-carrier-protein] reductase (n-C16:0) | 3-Oxohexadecanoyl-[acyl-carrier protein] + H+ + Nicotinamide adenine dinucleotide phosphate - reduced ⇌ R-3-hydroxypalmitoyl-[acyl-carrier protein] + Nicotinamide adenine dinucleotide phosphate | cytosol | 2.3.1.86 | WP_025825177.1 or WP_025825870.1 or WP_025826627.1 or WP_025828969.1 | -
3-hydroxyacyl-[acyl-carrier-protein] dehydratase (n-C16:0) | R-3-hydroxypalmitoyl-[acyl-carrier protein] → H2O + Trans-Hexadec-2-enoyl-[acyl-carrier protein] | cytosol | 4.2.1.59 | - | -
Enoyl-[acyl-carrier-protein] reductase (NADH) (n-C16:0) | H+ + Nicotinamide adenine dinucleotide - reduced + Trans-Hexadec-2-enoyl-[acyl-carrier protein] → Nicotinamide adenine dinucleotide + Palmitoyl-ACP (n-C16:0ACP) | cytosol | 1.3.1.9 | WP_025825124.1 or WP_051543839.1 | -
3-oxoacyl-[acyl-carrier-protein] synthase (n-C18:0) | H+ + Malonyl-[acyl-carrier protein] + Palmitoyl-ACP (n-C16:0ACP) → 3-Oxooctadecanoyl-[acyl-carrier protein] + Acyl carrier protein + CO2 | cytosol | 2.3.1.41 | WP_025826087.1 or WP_081774692.1 | -
3-oxoacyl-[acyl-carrier-protein] reductase (n-C18:0) | 3-Oxooctadecanoyl-[acyl-carrier protein] + H+ + Nicotinamide adenine dinucleotide phosphate - reduced ⇌ (R)-3-Hydroxyoctadecanoyl-[acyl-carrier protein] + Nicotinamide adenine dinucleotide phosphate | cytosol | 1.1.1.100 | WP_025825177.1 or WP_025825870.1 or WP_025826627.1 or WP_025828969.1 | -
3-hydroxyacyl-[acyl-carrier-protein] dehydratase (n-C18:0) | (R)-3-Hydroxyoctadecanoyl-[acyl-carrier protein] → H2O + Trans-octadec-2-enoyl-[acyl-carrier protein] | cytosol | 4.2.1.61 | - | -
Enoyl-[acyl-carrier-protein] reductase (NADH) (n-C18:0) | H+ + Nicotinamide adenine dinucleotide - reduced + Trans-octadec-2-enoyl-[acyl-carrier protein] → Nicotinamide adenine dinucleotide + Octadecanoyl-ACP (n-C18:0ACP) | cytosol | 1.3.1.9 | WP_025825124.1 or WP_051543839.1 | -
Enoyl-[acyl-carrier-protein] reductase (NADPH) (n-C18:0) | H+ + Nicotinamide adenine dinucleotide phosphate - reduced + Trans-octadec-2-enoyl-[acyl-carrier protein] → Nicotinamide adenine dinucleotide phosphate + Octadecanoyl-ACP (n-C18:0ACP) | cytosol | 1.3.1.10 | WP_025825124.1 | -
Acyl-[acyl-carrier-protein] synthetase  (n-C16:0) | Acyl carrier protein + ATP + Hexadecanoate (n-C16:0) → AMP + Palmitoyl-ACP (n-C16:0ACP) + Diphosphate | cytosol | 6.2.1.20 | - | -
Enoyl-[acyl-carrier-protein] reductase (NADPH) (n-C16:0) | H+ + Nicotinamide adenine dinucleotide phosphate - reduced + Trans-Hexadec-2-enoyl-[acyl-carrier protein] → Nicotinamide adenine dinucleotide phosphate + Palmitoyl-ACP (n-C16:0ACP) | cytosol | 1.3.1.10 | WP_025825124.1 | -
Enoyl-[acyl-carrier-protein] reductase (NADPH) (n-C14:0) | H+ + Nicotinamide adenine dinucleotide phosphate - reduced + Trans-Tetradec-2-enoyl-[acyl-carrier protein] → Myristoyl-ACP (n-C14:0ACP) + Nicotinamide adenine dinucleotide phosphate | cytosol | 2.3.1.86 | WP_025825124.1 | -
Enoyl-[acyl-carrier-protein] reductase (NADPH) (n-C12:0) | H+ + Nicotinamide adenine dinucleotide phosphate - reduced + Trans-Dodec-2-enoyl-[acyl-carrier protein] → Dodecanoyl-ACP (n-C12:0ACP) + Nicotinamide adenine dinucleotide phosphate | cytosol | 2.3.1.86 | WP_025825124.1 | -
Enoyl-[acyl-carrier-protein] reductase (NADPH) (n-C10:0) | H+ + Nicotinamide adenine dinucleotide phosphate - reduced + Trans-Dec-2-enoyl-[acyl-carrier protein] → Decanoyl-ACP (n-C10:0ACP) + Nicotinamide adenine dinucleotide phosphate | cytosol | 2.3.1.86 | WP_025825124.1 | -
Trans-2-decenoyl-ACP isomerase | Trans-Dec-2-enoyl-[acyl-carrier protein] ⇌ Cis-dec-3-enoyl-[acyl-carrier protein] (n-C10:1) | cytosol | - | - | -
3-oxoacyl-[acyl-carrier-protein] synthase (n-C12:1) | Cis-dec-3-enoyl-[acyl-carrier protein] (n-C10:1) + H+ + Malonyl-[acyl-carrier protein] → 3-oxo-cis-dodec-5-enoyl-[acyl-carrier protein] + Acyl carrier protein + CO2 | cytosol | 2.3.1.41 | WP_025826087.1 or WP_081774692.1 | -
3-oxoacyl-[acyl-carrier-protein] reductase (n-C12:1) | 3-oxo-cis-dodec-5-enoyl-[acyl-carrier protein] + H+ + Nicotinamide adenine dinucleotide phosphate - reduced → (R)-3-hydroxy-cis-dodec-5-enoyl-[acyl-carrier protein] + Nicotinamide adenine dinucleotide phosphate | cytosol | 1.1.1.100 | WP_025825177.1 or WP_025825870.1 or WP_025826627.1 or WP_025828969.1 | -
3-hydroxyacyl-[acyl-carrier-protein] dehydratase (n-C12:1) | (R)-3-hydroxy-cis-dodec-5-enoyl-[acyl-carrier protein] → H2O + Trans-3-cis-5-dodecenoyl-[acyl-carrier protein] | cytosol | 4.2.1.61 | - | -
Enoyl-[acyl-carrier-protein] reductase (NADH) (n-C12:1) | H+ + Nicotinamide adenine dinucleotide - reduced + Trans-3-cis-5-dodecenoyl-[acyl-carrier protein] → Cis-dodec-5-enoyl-[acyl-carrier protein] (n-C12:1) + Nicotinamide adenine dinucleotide | cytosol | 1.3.1.9 | WP_025825124.1 or WP_051543839.1 | -
3-oxoacyl-[acyl-carrier-protein] synthase (n-C14:1) | Cis-dodec-5-enoyl-[acyl-carrier protein] (n-C12:1) + H+ + Malonyl-[acyl-carrier protein] → 3-oxo-cis-myristol-7-eoyl-[acyl-carrier protein] + Acyl carrier protein + CO2 | cytosol | 2.3.1.41 | WP_025826087.1 or WP_081774692.1 | -
3-oxoacyl-[acyl-carrier-protein] reductase (n-C14:1) | 3-oxo-cis-myristol-7-eoyl-[acyl-carrier protein] + H+ + Nicotinamide adenine dinucleotide phosphate - reduced → (R)-3-hydroxy-cis-myristol-7-eoyl-[acyl-carrier protein] + Nicotinamide adenine dinucleotide phosphate | cytosol | 1.1.1.100 | WP_025825177.1 or WP_025825870.1 or WP_025826627.1 or WP_025828969.1 | -
3-hydroxyacyl-[acyl-carrier-protein] dehydratase (n-C14:1) | (R)-3-hydroxy-cis-myristol-7-eoyl-[acyl-carrier protein] → H2O + Trans-3-cis-7-myristoleoyl-[acyl-carrier protein] | cytosol | 4.2.1.61 | - | -
Enoyl-[acyl-carrier-protein] reductase (NADH) (n-C14:1) | H+ + Nicotinamide adenine dinucleotide - reduced + Trans-3-cis-7-myristoleoyl-[acyl-carrier protein] → Nicotinamide adenine dinucleotide + Cis-tetradec-7-enoyl-[acyl-carrier protein] (n-C14:1) | cytosol | 1.3.1.9 | WP_025825124.1 or WP_051543839.1 | -
3-oxoacyl-[acyl-carrier-protein] synthase (n-C16:1) | H+ + Malonyl-[acyl-carrier protein] + Cis-tetradec-7-enoyl-[acyl-carrier protein] (n-C14:1) → 3-oxo-cis-palm-9-eoyl-[acyl-carrier protein] + Acyl carrier protein + CO2 | cytosol | 2.3.1.41 | WP_025826087.1 or WP_081774692.1 | -
3-oxoacyl-[acyl-carrier-protein] reductase (n-C16:1) | 3-oxo-cis-palm-9-eoyl-[acyl-carrier protein] + H+ + Nicotinamide adenine dinucleotide phosphate - reduced → (R)-3-hydroxy-cis-palm-9-eoyl-[acyl-carrier protein] + Nicotinamide adenine dinucleotide phosphate | cytosol | 1.1.1.100 | WP_025825177.1 or WP_025825870.1 or WP_025826627.1 or WP_025828969.1 | -
3-hydroxyacyl-[acyl-carrier-protein] dehydratase (n-C16:1) | (R)-3-hydroxy-cis-palm-9-eoyl-[acyl-carrier protein] → H2O + Trans-3-cis-9-palmitoleoyl-[acyl-carrier protein] | cytosol | 4.2.1.61 | - | -
Enoyl-[acyl-carrier-protein] reductase (NADH) (n-C16:1) | H+ + Nicotinamide adenine dinucleotide - reduced + Trans-3-cis-9-palmitoleoyl-[acyl-carrier protein] → Cis-hexadec-9-enoyl-[acyl-carrier protein] (n-C16:1) + Nicotinamide adenine dinucleotide | cytosol | 1.3.1.9 | WP_025825124.1 or WP_051543839.1 | -
3-oxoacyl-[acyl-carrier-protein] synthase (n-C18:1) | H+ + Cis-hexadec-9-enoyl-[acyl-carrier protein] (n-C16:1) + Malonyl-[acyl-carrier protein] → 3-oxo-cis-vacc-11-enoyl-[acyl-carrier protein] + Acyl carrier protein + CO2 | cytosol | 2.3.1.179 | WP_025826087.1 or WP_081774692.1 | -
3-oxoacyl-[acyl-carrier-protein] reductase (n-C18:1) | 3-oxo-cis-vacc-11-enoyl-[acyl-carrier protein] + H+ + Nicotinamide adenine dinucleotide phosphate - reduced → (R)-3-hydroxy-cis-vacc-11-enoyl-[acyl-carrier protein] + Nicotinamide adenine dinucleotide phosphate | cytosol | 1.1.1.100 | WP_025825177.1 or WP_025825870.1 or WP_025826627.1 or WP_025828969.1 | -
3-hydroxyacyl-[acyl-carrier-protein] dehydratase (n-C18:1) | (R)-3-hydroxy-cis-vacc-11-enoyl-[acyl-carrier protein] → H2O + Trans-3-cis-11-vacceoyl-[acyl-carrier protein] | cytosol | 4.2.1.61 | - | -
Enoyl-[acyl-carrier-protein] reductase (NADH) (n-C18:1) | H+ + Nicotinamide adenine dinucleotide - reduced + Trans-3-cis-11-vacceoyl-[acyl-carrier protein] → Nicotinamide adenine dinucleotide + Cis-octadec-11-enoyl-[acyl-carrier protein] (n-C18:1) | cytosol | 1.3.1.9 | WP_025825124.1 or WP_051543839.1 | -
Enoyl-[acyl-carrier-protein] reductase (NADPH) (n-C18:1) | H+ + Nicotinamide adenine dinucleotide phosphate - reduced + Trans-3-cis-11-vacceoyl-[acyl-carrier protein] → Nicotinamide adenine dinucleotide phosphate + Cis-octadec-11-enoyl-[acyl-carrier protein] (n-C18:1) | cytosol | 1.3.1.10 | WP_025825124.1 | -
Enoyl-[acyl-carrier-protein] reductase (NADPH) (n-C16:1) | H+ + Nicotinamide adenine dinucleotide phosphate - reduced + Trans-3-cis-9-palmitoleoyl-[acyl-carrier protein] → Cis-hexadec-9-enoyl-[acyl-carrier protein] (n-C16:1) + Nicotinamide adenine dinucleotide phosphate | cytosol | 1.3.1.10 | WP_025825124.1 | -
Enoyl-[acyl-carrier-protein] reductase (NADPH) (n-C14:1) | H+ + Nicotinamide adenine dinucleotide phosphate - reduced + Trans-3-cis-7-myristoleoyl-[acyl-carrier protein] → Nicotinamide adenine dinucleotide phosphate + Cis-tetradec-7-enoyl-[acyl-carrier protein] (n-C14:1) | cytosol | 1.3.1.10 | WP_025825124.1 | -
Enoyl-[acyl-carrier-protein] reductase (NADPH) (n-C12:1) | H+ + Nicotinamide adenine dinucleotide phosphate - reduced + Trans-3-cis-5-dodecenoyl-[acyl-carrier protein] → Cis-dodec-5-enoyl-[acyl-carrier protein] (n-C12:1) + Nicotinamide adenine dinucleotide phosphate | cytosol | 1.3.1.10 | WP_025825124.1 | -
Fatty-acyl-ACP hydrolase | H2O + Octanoyl-ACP (n-C8:0ACP) → Acyl carrier protein + H+ + Octanoate (n-C8:0) | cytosol | 3.1.2.21 | - | -
Enoyl-[acyl-carrier-protein] reductase (NADPH) (n-C8:0) | H+ + Nicotinamide adenine dinucleotide phosphate - reduced + Trans-Oct-2-enoyl-[acyl-carrier protein] → Nicotinamide adenine dinucleotide phosphate + Octanoyl-ACP (n-C8:0ACP) | cytosol | 2.3.1.86 | WP_025825124.1 | -
Enoyl-[acyl-carrier-protein] reductase (NADPH) (n-C6:0) | H+ + Nicotinamide adenine dinucleotide phosphate - reduced + Trans-Hex-2-enoyl-[acyl-carrier protein] → Hexanoyl-ACP (n-C6:0ACP) + Nicotinamide adenine dinucleotide phosphate | cytosol | 2.3.1.86 | WP_025825124.1 | -
Enoyl-[acyl-carrier-protein] reductase (NADPH) (n-C4:0) | But-2-enoyl-[acyl-carrier protein] + H+ + Nicotinamide adenine dinucleotide phosphate - reduced → Butyryl-ACP (n-C4:0ACP) + Nicotinamide adenine dinucleotide phosphate | cytosol | 2.3.1.86 | WP_025825124.1 | -
D-alanine-D-alanine ligase (reversible) | 2 D-Alanine + ATP ⇌ ADP + D-Alanyl-D-alanine + H+ + Phosphate | cytosol | 6.3.2.4 | WP_025826461.1 | -
UDP-N-acetylmuramoyl-L-alanyl-D-glutamyl-meso-2,6-diaminopimeloyl-D-alanyl-D-alanine synthetase | D-Alanyl-D-alanine + ATP + UDP-N-acetylmuramoyl-L-alanyl-D-gamma-glutamyl-meso-2,6-diaminopimelate → ADP + H+ + Phosphate + UDP-N-acetylmuramoyl-L-alanyl-D-glutamyl-meso-2,6-diaminopimeloyl-D-alanyl-D-alanine | cytosol | 6.3.2.10 | - | -
Phospho-N-acetylmuramoyl-pentapeptide-transferase (meso-2,6-diaminopimelate) | Undecaprenyl phosphate + UDP-N-acetylmuramoyl-L-alanyl-D-glutamyl-meso-2,6-diaminopimeloyl-D-alanyl-D-alanine → Undecaprenyl-diphospho-N-acetylmuramoyl-L-alanyl-D-glutamyl-meso-2,6-diaminopimeloyl-D-alanyl-D-alanine + UMP | cytosol | 2.7.8.13 | WP_025826468.1 | -
UDP-N-acetylglucosamine-N-acetylmuramyl-(pentapeptide)pyrophosphoryl-undecaprenol N-acetylglucosamine transferase | UDP-N-acetyl-D-glucosamine + Undecaprenyl-diphospho-N-acetylmuramoyl-L-alanyl-D-glutamyl-meso-2,6-diaminopimeloyl-D-alanyl-D-alanine → H+ + Undecaprenyl-diphospho-N-acetylmuramoyl-(N-acetylglucosamine)-L-ala-D-glu-meso-2,6-diaminopimeloyl-D-ala-D-ala + UDP | cytosol | 2.4.1.227 | - | -
PBP substrate translocator | Undecaprenyl-diphospho-N-acetylmuramoyl-(N-acetylglucosamine)-L-ala-D-glu-meso-2,6-diaminopimeloyl-D-ala-D-ala [cytosol] ⇌ Undecaprenyl-diphospho-N-acetylmuramoyl-(N-acetylglucosamine)-L-ala-D-glu-meso-2,6-diaminopimeloyl-D-ala-D-ala [extracellular space] | several | - | - | -
Fatty-acid-CoA thioesterase (hexadecanoate) | H2O + Palmitoyl-CoA (n-C16:0CoA) → Coenzyme A + H+ + Hexadecanoate (n-C16:0) | cytosol | 3.1.2.22 | WP_025826217.1 | -
Fatty-acid-CoA thioesterase (octadecenoate) | H2O + Octadecenoyl-CoA (n-C18:1CoA) → Coenzyme A + H+ + Octadecenoate (n-C18:1) | cytosol | - | - | -
Fatty-acid-CoA ligase (dodecanoate transport via vectoral Co-A coupling) | ATP [cytosol] + Coenzyme A [cytosol] + Dodecanoate (n-C12:0) [periplasm] + H+ [periplasm] → AMP [cytosol] + Dodecanoyl-CoA (n-C12:0CoA) [cytosol] + H+ [cytosol] + Diphosphate [cytosol] | several | - | - | -
Fatty-acid-CoA ligase (tetradecanoate transport via vectoral Co-A coupling) | ATP [cytosol] + Coenzyme A [cytosol] + H+ [periplasm] + Tetradecanoate (n-C14:0) [periplasm] → AMP [cytosol] + H+ [cytosol] + Diphosphate [cytosol] + Tetradecanoyl-CoA (n-C14:0CoA) [cytosol] | several | - | - | -
Fatty-acid-CoA thioesterase (tetradecanoate) | H2O + Tetradecanoyl-CoA (n-C14:0CoA) → Coenzyme A + H+ + Tetradecanoate (n-C14:0) | cytosol | 3.1.2.2 | WP_025826217.1 | -
Fatty-acid-CoA ligase (tetradecenoate transport via vectoral Co-A coupling) | ATP [cytosol] + Coenzyme A [cytosol] + H+ [periplasm] + Tetradecenoate (n-C14:1) [periplasm] → AMP [cytosol] + H+ [cytosol] + Diphosphate [cytosol] + Tetradecenoyl-CoA (n-C14:1CoA) [cytosol] | several | - | - | -
Fatty-acid-CoA ligase (hexadecenoate transport via vectoral Co-A coupling) | ATP [cytosol] + Coenzyme A [cytosol] + H+ [periplasm] + Hexadecenoate (n-C16:1) [periplasm] → AMP [cytosol] + H+ [cytosol] + Hexadecenoyl-CoA (n-C16:1CoA) [cytosol] + Diphosphate [cytosol] | several | - | - | -
Fatty-acid-CoA thioesterase (hexadecenoate) | H2O + Hexadecenoyl-CoA (n-C16:1CoA) → Coenzyme A + H+ + Hexadecenoate (n-C16:1) | cytosol | - | WP_025826217.1 | -
Glucosamine-1-phosphate N-acetyltransferase | Acetyl-CoA + D-Glucosamine 1-phosphate → N-Acetyl-D-glucosamine 1-phosphate + Coenzyme A + H+ | cytosol | 2.3.1.157 | WP_035371975.1 | -
UDP-N-acetylglucosamine diphosphorylase | N-Acetyl-D-glucosamine 1-phosphate + H+ + UTP → Diphosphate + UDP-N-acetyl-D-glucosamine | cytosol | 2.7.7.23 | WP_035371975.1 | -
UDP-N-acetylglucosamine 1-carboxyvinyltransferase | Phosphoenolpyruvate + UDP-N-acetyl-D-glucosamine → Phosphate + UDP-N-acetyl-3-O-(1-carboxyvinyl)-D-glucosamine | cytosol | 2.5.1.7 | WP_025828251.1 | -
UDP-N-acetylenolpyruvoylglucosamine reductase | H+ + Nicotinamide adenine dinucleotide phosphate - reduced + UDP-N-acetyl-3-O-(1-carboxyvinyl)-D-glucosamine → Nicotinamide adenine dinucleotide phosphate + UDP-N-acetylmuramate | cytosol | 1.3.1.98 | WP_025826463.1 | -
UDP-N-acetylmuramoyl-L-alanine synthetase | L-Alanine + ATP + UDP-N-acetylmuramate → ADP + H+ + Phosphate + UDP-N-acetylmuramoyl-L-alanine | cytosol | 6.3.2.8 | WP_025826464.1 | -
UDP-N-acetylmuramoyl-L-alanyl-D-glutamate synthetase | ATP + D-Glutamate + UDP-N-acetylmuramoyl-L-alanine → ADP + H+ + Phosphate + UDP-N-acetylmuramoyl-L-alanyl-D-glutamate | cytosol | 6.3.2.9 | - | -
UDP-N-acetylmuramoyl-L-alanyl-D-glutamyl-meso-2,6-diaminopimelate synthetase | Meso-2,6-Diaminoheptanedioate + ATP + UDP-N-acetylmuramoyl-L-alanyl-D-glutamate → ADP + H+ + Phosphate + UDP-N-acetylmuramoyl-L-alanyl-D-gamma-glutamyl-meso-2,6-diaminopimelate | cytosol | 6.3.2.13 | - | -
Alpha-D-glucose cytidylyltransferase | CTP + D-Glucose 1-phosphate + H+ ⇌ Diphosphate + CDP-glucose | cytosol | 2.7.7.33 | WP_025827897.1 | -
CDP glucose 4 6 dehydratase | CDP-glucose → H2O + CDP-4-dehydro-6-deoxy-D-glucose | cytosol | 4.2.1.45 | - | -
CDP 4 dehydro 6 deoxyglucose reductase | H+ + Nicotinamide adenine dinucleotide - reduced + CDP-4-dehydro-6-deoxy-D-glucose → H2O + Nicotinamide adenine dinucleotide + CDP-4-dehydro-3-6-dideoxy-D-glucose | cytosol | - | - | -
CDP abequose synthase | H+ + Nicotinamide adenine dinucleotide - reduced + CDP-4-dehydro-3-6-dideoxy-D-glucose → Nicotinamide adenine dinucleotide + CDP-abequose | cytosol | - | - | -
Abequosyl transferase | CDP-abequose + Undecaprenyl diphosphate galactose-rhamnose-mannose → CDP + H+ + Undecaprenyl diphosphate galactose-rhamnose-mannose-abequose | cytosol | - | - | -
O-antigen Acetyl-Transferase | Acetyl-CoA + Undecaprenyl diphosphate galactose-rhamnose-mannose-abequose → Coenzyme A + Undecaprenyl diphosphate galactose-rhamnose-mannose-abequose-acetyl | cytosol | - | - | -
Glucose-1-phosphate thymidylyltransferase | DTTP + D-Glucose 1-phosphate + H+ → DTDPglucose + Diphosphate | cytosol | 2.7.7.24 | WP_025827896.1 or WP_025827897.1 | -
DTDPglucose 4,6-dehydratase | DTDPglucose → DTDP-4-dehydro-6-deoxy-D-glucose + H2O | cytosol | 4.2.1.46 | WP_035372460.1 | -
DTDP-4-dehydrorhamnose 3,5-epimerase | DTDP-4-dehydro-6-deoxy-D-glucose → DTDP-4-dehydro-6-deoxy-L-mannose | cytosol | 5.1.3.13 | WP_025827894.1 | -
DTDP-4-dehydrorhamnose reductase | DTDP-4-dehydro-6-deoxy-L-mannose + H+ + Nicotinamide adenine dinucleotide phosphate - reduced → DTDP-L-rhamnose + Nicotinamide adenine dinucleotide phosphate | cytosol | 1.1.1.133 | WP_025827892.1 | -
Rhamnosyl transferase | DTDP-L-rhamnose + Undecaprenyl diphosphate galactose → DTDP + H+ + Undecaprenyl diphosphate galactose-rhamnose | cytosol | - | - | -
Mannosyl transferase | GDP-D-mannose + Undecaprenyl diphosphate galactose-rhamnose → GDP + H+ + Undecaprenyl diphosphate galactose-rhamnose-mannose | cytosol | - | - | -
UTP-glucose-1-phosphate uridylyltransferase (irreversible) | D-Glucose 1-phosphate + H+ + UTP → Diphosphate + UDPglucose | cytosol | 2.7.7.9 | WP_025825074.1 | -
UDPglucose 6-dehydrogenase | H2O + 2 Nicotinamide adenine dinucleotide + UDPglucose → 3 H+ + 2 Nicotinamide adenine dinucleotide - reduced + UDP-D-glucuronate | cytosol | 1.1.1.22 | WP_025827912.1 | -
Glutamate racemase | D-Glutamate ⇌ L-Glutamate | cytosol | 5.1.1.3 | WP_025824983.1 | -
Myo-inositol 1-phosphatase | H2O + 1D-myo-Inositol 1-phosphate → Myo-Inositol + Phosphate | cytosol | 3.1.3.25 | WP_025825167.1 | -
Phosphoglucosamine mutase | D-Glucosamine 1-phosphate ⇌ D-Glucosamine 6-phosphate | cytosol | 5.4.2.10 | - | -
Undecaprenyl-diphosphatase | H2O + Undecaprenyl diphosphate → H+ + Phosphate + Undecaprenyl phosphate | cytosol | - | WP_025825101.1 | -
Undecaprenol-phosphate galactosephosphotransferase | 2 H+ + Undecaprenyl phosphate + UDPgalactose → UMP + Undecaprenyl diphosphate galactose | cytosol | - | - | -
Undecaprenyl phosphate 4-amino-4-deoxy L-arabinose synthase | Undecaprenyl phosphate + Uridine 5''-diphospho-{beta}-4-deoxy-4-amino-L-arabinose → Undecaprenyl phosphate-4-amino-4-deoxy-L-arabinose + UDP | cytosol | - | WP_035371774.1 | -
Undecaprenyl-diphosphatase (periplasm) | H2O + Undecaprenyl diphosphate → H+ + Phosphate + Undecaprenyl phosphate | extracellular space | - | WP_025825101.1 | -
GDP-mannose phyrophosphatase | GDP-D-mannose + H2O → GMP + 2 H+ + D-Mannose 1-phosphate | cytosol | 3.6.1.21 | - | -
Mannose-1-phosphate guanylyltransferase (GDP) | GDP + H+ + D-Mannose 1-phosphate → GDP-D-mannose + Phosphate | cytosol | 2.7.7.22 | WP_081774794.1 | -

Subsystem: Cell Envelope Biosynthesis